# Polyketide sugar unit biosynthesis - Lactobacillus gallinarum
KEGG pathway lgl00523
Organism: Lactobacillus gallinarum (Prokaryotes > Bacteria > Bacilli > Lactobacillus)
The steps and any description are KEGG's general ones. This genome's genes are matched to them by orthology.
Class: Metabolism > Metabolism of terpenoids and polyketides

## Reactions
  dTDP-4-oxo-6-deoxy-D-glucose <=> dTDP-4-dehydro-beta-L-rhamnose (R06514, EC 5.1.3.13). Catalysed by dTDP-4-dehydrorhamnose 3,5-epimerase: AO203_04300.
  dTDP-4-dehydro-beta-L-rhamnose => dTDP-L-rhamnose. dTDP-L-rhamnose + NADP+ <=> dTDP-4-dehydro-beta-L-rhamnose + NADPH + H+ (R02777, EC 1.1.1.133). Catalysed by dTDP-4-dehydrorhamnose reductase: AO203_04305.
